Sulfur relay system - Gimesia algae
KEGG pathway gax04122
Organism: Gimesia algae (Prokaryotes > Bacteria > Planctomycetota > Gimesia)
The steps and any description are KEGG's general ones. This genome's genes are matched to them by orthology.
Only part of this genome's gene assignments is listed here.
Class: Genetic Information Processing > Folding, sorting and degradation

Interactions and regulation (reference wiring, genes placed by orthology):
  nifS activates thiF.

Genes:
  mnmA (Pan161_25090): tRNA-uridine 2-sulfurtransferase [K00566; EC 2.8.1.13]
  moaE (Pan161_54600): molybdopterin synthase catalytic subunit [K03635; EC 2.8.1.12]
  moaC (Pan161_26830): cyclic pyranopterin monophosphate synthase [K03637; EC 4.6.1.17]
  moaA_2 (Pan161_54590): GTP 3',8-cyclase [K03639; EC 4.1.99.22]
  mog (Pan161_39590): molybdopterin adenylyltransferase [K03831; EC 2.7.7.75]
  nifS (Pan161_02660): cysteine desulfurase [K04487; EC 2.8.1.7]
  thiF (Pan161_62400): molybdopterin-synthase adenylyltransferase [K21029; EC 2.7.7.80]
